L-valine biosynthesis in Cryobacterium zongtaii

Class: Amino-acid biosynthesis. Proteins placed by automatic annotation (unreviewed entries).

Sub-pathway: L-valine from pyruvate
Step 1 of 4: acetolactate synthase (EC 2.2.1.6). Genes: C3B61_15875 (A0A2S3Z9W8), C3B61_15870 (A0A2S3Z9Y1)
  2 pyruvate + H(+) = (2S)-2-acetolactate + CO2 [RHEA:25249]
Step 2 of 4: ketol-acid reductoisomerase (NADP(+)) (EC 1.1.1.86); ketol-acid reductoisomerase [NAD(P)(+)] (EC 1.1.1.383). Genes: ilvC (C3B61_15865, A0A2S3Z9V1)
  (2R)-2,3-dihydroxy-3-methylbutanoate + NADP(+) = (2S)-2-acetolactate + NADPH + H(+) [RHEA:22068]
  (2R,3R)-2,3-dihydroxy-3-methylpentanoate + NADP(+) = (S)-2-ethyl-2-hydroxy-3-oxobutanoate + NADPH + H(+) [RHEA:13493]
Step 3 of 4: dihydroxy-acid dehydratase (EC 4.2.1.9). Genes: ilvD (C3B61_15880, A0A2S3Z9X7)
  (2R,3R)-2,3-dihydroxy-3-methylpentanoate = (S)-3-methyl-2-oxopentanoate + H2O [RHEA:27694]
  (2R)-2,3-dihydroxy-3-methylbutanoate = 3-methyl-2-oxobutanoate + H2O [RHEA:24809]
Step 4 of 4: branched-chain-amino-acid transaminase (EC 2.6.1.42). Genes: C3B61_15810 (A0A2S3Z9U1)
  L-isoleucine + 2-oxoglutarate = (S)-3-methyl-2-oxopentanoate + L-glutamate [RHEA:24801]
  L-leucine + 2-oxoglutarate = 4-methyl-2-oxopentanoate + L-glutamate [RHEA:18321]
  L-valine + 2-oxoglutarate = 3-methyl-2-oxobutanoate + L-glutamate [RHEA:24813]
